AGORA2 Bacillus thuringiensis ERR2230164: Alanine and aspartate metabolism
Organism: Bacillus thuringiensis ERR2230164
10 reactions and 17 genes.

reaction | equation | compartment | EC | gene rule | PMID
Alanine dehydrogenase (EC 1.4.1.1) | L-alanine + Water + Nicotinamide adenine dinucleotide ⇌ proton + Nicotinamide adenine dinucleotide - reduced + Ammonium + Pyruvate | cytosol | 1.4.1.1 | ERR2230164.contigs.RAST.CDS.5772 or ERR2230164.contigs.RAST.CDS.3402 | -
Alanine Racemase | L-alanine ⇌ D-alanine | cytosol | 5.1.1.1 | ERR2230164.contigs.RAST.CDS.4545 or ERR2230164.contigs.RAST.CDS.1066 | -
D-alanine--D-alanine ligase (EC 6.3.2.4) | 2 D-alanine + ATP → ADP + D-Alanyl-D-alanine + proton + hydrogenphosphate | cytosol | 6.3.2.4 | - | -
D-Amino acid dehydrogenase | D-alanine + Flavin adenine dinucleotide oxidized + Water → Flavin adenine dinucleotide reduced + Ammonium + Pyruvate | cytosol | 1.4.99.1 | ERR2230164.contigs.RAST.CDS.2505 | -
Argininosuccinate Lyase | N(omega)-(L-Arginino)succinate ⇌ L-arginine + Fumarate | cytosol | 4.3.2.1 | ERR2230164.contigs.RAST.CDS.5766 or ERR2230164.contigs.RAST.CDS.2378 | -
Argininosuccinate Synthase | L-aspartate + ATP + L-citrulline → AMP + N(omega)-(L-Arginino)succinate + proton + Diphosphate | cytosol | 6.3.4.5 | ERR2230164.contigs.RAST.CDS.5765 | -
asparagine synthetase | L-aspartate + ATP + Ammonium → AMP + L-asparagine + proton + Diphosphate | cytosol | 6.3.1.1 | ERR2230164.contigs.RAST.CDS.1088 | -
L-Asparagine Amidohydrolase / Cyanoamino Acid Metabolism / Nitrogen Metabolism Ec:3.5.1.1 Ec:3.5.1.38 | L-asparagine + Water → L-aspartate + Ammonium | cytosol | 3.5.1.38 | ERR2230164.contigs.RAST.CDS.4728 | -
L-aspartase | L-aspartate → Fumarate + Ammonium | cytosol | 4.3.1.1 | ERR2230164.contigs.RAST.CDS.1534 or ERR2230164.contigs.RAST.CDS.1097 | -
Aspartate Transaminase | 2-Oxoglutarate + L-aspartate ⇌ L-glutamate + Oxaloacetate | cytosol | 2.6.1.1 | ERR2230164.contigs.RAST.CDS.4552 or ERR2230164.contigs.RAST.CDS.5452 or ERR2230164.contigs.RAST.CDS.6713 or ERR2230164.contigs.RAST.CDS.1271 or ERR2230164.contigs.RAST.CDS.1879 | -

Genes: ERR2230164.contigs.RAST.CDS.5772, ERR2230164.contigs.RAST.CDS.3402, ERR2230164.contigs.RAST.CDS.4545, ERR2230164.contigs.RAST.CDS.1066, ERR2230164.contigs.RAST.CDS.5766, ERR2230164.contigs.RAST.CDS.2378, ERR2230164.contigs.RAST.CDS.5765, ERR2230164.contigs.RAST.CDS.1088, ERR2230164.contigs.RAST.CDS.1534, ERR2230164.contigs.RAST.CDS.1097, ERR2230164.contigs.RAST.CDS.4552, ERR2230164.contigs.RAST.CDS.5452, ERR2230164.contigs.RAST.CDS.6713, ERR2230164.contigs.RAST.CDS.1271, ERR2230164.contigs.RAST.CDS.1879, ERR2230164.contigs.RAST.CDS.2505, ERR2230164.contigs.RAST.CDS.4728